(R)-pantothenate biosynthesis in Pseudonocardia thermophila

Class: Cofactor biosynthesis. Proteins placed by automatic annotation (unreviewed entries).

Sub-pathway: (R)-pantoate from 3-methyl-2-oxobutanoate
Step 1 of 2: 3-methyl-2-oxobutanoate hydroxymethyltransferase (EC 2.1.2.11). Genes: panB (SAMN05443637_104186, A0A1M6R523)
  (6R)-5,10-methylene-5,6,7,8-tetrahydrofolate + 3-methyl-2-oxobutanoate + H2O = 2-dehydropantoate + (6S)-5,6,7,8-tetrahydrofolate [RHEA:11824]
Step 2 of 2: 2-dehydropantoate 2-reductase (EC 1.1.1.169). Genes: SAMN05443637_107235 (A0A1M6T976), SAMN05443637_11725 (A0A1M6XIN7)
  (R)-pantoate + NADP(+) = 2-dehydropantoate + NADPH + H(+) [RHEA:16233]

Sub-pathway: beta-alanine from L-aspartate
Step 1 of 1: aspartate 1-decarboxylase (EC 4.1.1.11). Genes: panD (SAMN05443637_110158, A0A1M6ULH6), panD (SAMN05443637_13114, A0A1M7B198)
  L-aspartate + H(+) = beta-alanine + CO2 [RHEA:19497]

Sub-pathway: (R)-pantothenate from (R)-pantoate and beta-alanine
Step 1 of 1: pantoate--beta-alanine ligase (AMP-forming) (EC 6.3.2.1). Genes: panC (SAMN05443637_110157, A0A1M6ULK9)
  (R)-pantoate + beta-alanine + ATP = (R)-pantothenate + AMP + diphosphate + H(+) [RHEA:10912]
